One subsystem of AGORA2 Leptotrichia buccalis C 1013 b, a genome-scale metabolic model of Leptotrichia buccalis C 1013 b, version 2.01: 5 reactions and 5 genes.
Reactions are grouped by the subsystem they have in other AGORA2 strains.

reaction | equation | compartment | EC | gene rule | PMID
tRNA uracil 4-sulfurtransferase | Adenylyl-[ThiS protein] + S-sulfanylcysteine-[IscS protein] + Nicotinamide adenine dinucleotide phosphate - reduced <-> AMP + HS-[IscS protein] + Nicotinamide adenine dinucleotide phosphate + Thiocarboxy-[ThiS protein] | cytoplasm | - | 523794.5.1882_15.peg | -
thiazole phosphate synthesis | ATP + L-cysteine + 1-deoxy-D-xylulose 5-phosphate + L-tyrosine -> 4-Hydroxy-benzyl alcohol + 4-Methyl-5-(2-phosphoethyl)-thiazole + L-alanine + AMP + Carbon dioxide + Water + proton + Diphosphate | cytoplasm | - | unknown genes and g.1972.peg.1364 | -
Thiamin Pyrophosphokinase (Ec 2.7.6.2) | ATP + Thiamin -> AMP + proton + Thiamine diphosphate | cytoplasm | 2.7.6.2 | g.1972.peg.1546 | -
thiaminase | Water + Thiamin -> 4-Amino-5-hydroxymethyl-2-methylpyrimidine + 4-Methyl-5-(2-hydroxyethyl)-thiazole + proton | cytoplasm | 3.5.99.2 | g.1972.peg.1070 | -
thiamine-phosphate kinase | ATP + Thiamin monophosphate -> ADP + Thiamine diphosphate | cytoplasm | 2.7.4.16 | g.1972.peg.595 | -

Genes: 523794.5.1882_15.peg, g.1972.peg.1364, g.1972.peg.1546, g.1972.peg.1070, g.1972.peg.595

Subsystem: Thiamine metabolism